A KEGG organism pathway
Organism: Xanthomonas medicagonis (Prokaryotes > Bacteria > other Gammaproteobacteria > Xanthomonas)
Derived from the reference map by orthology, which does not show that the pathway is active here.
Only part of this genome's gene assignments is listed here.

## Reactions
- epsilon-Caprolactone => 6-Hydroxyhexanoic acid. epsilon-Caprolactone + H2O <=> 6-Hydroxyhexanoic acid (R03751, EC 3.1.1.17). Catalysed by gluconolactonase: AB3X07_22615.
- 5-Carboxy-2-pentenoyl-CoA => (3S)-3-Hydroxyadipyl-CoA. 5-Carboxy-2-pentenoyl-CoA + H2O <=> (3S)-3-Hydroxyadipyl-CoA (R06942, EC 4.2.1.17). Catalysed by 3-hydroxyacyl-CoA dehydrogenase / enoyl-CoA hydratase / 3-hydroxybutyryl-CoA epimerase: AB3X07_15900.
- (3S)-3-Hydroxyadipyl-CoA => 3-Oxoadipyl-CoA. (3S)-3-Hydroxyadipyl-CoA + NAD+ <=> 3-Oxoadipyl-CoA + NADH + H+ (R06941, EC 1.1.1.35). Catalysed by 3-hydroxyacyl-CoA dehydrogenase / enoyl-CoA hydratase / 3-hydroxybutyryl-CoA epimerase: AB3X07_15900.

This pathway is Caprolactam degradation - Xanthomonas medicagonis.
KEGG pathway xmd00930
Class: Metabolism > Xenobiotics biodegradation and metabolism
